L-valine degradation in Streptomyces oceani

Class: Amino-acid degradation. Proteins placed by automatic annotation (unreviewed entries).

Member: valine dehydrogenase (NAD(+)) (EC 1.4.1.23). Genes: AN216_21175 (A0A1E7JXB2)
  L-valine + NAD(+) + H2O = 3-methyl-2-oxobutanoate + NH4(+) + NADH + H(+) [RHEA:30763]
